Organism: Galdieria sulphuraria
Source: MapMan bin assignment (Mercator4 X4, Ensembl Plants 39)

Pathway (8):
- Gasu_22040 (3-deoxy-7-phosphoheptulonate synthase)
- Gasu_30830 (shikimate kinase)
- Gasu_01510 (bifunctional 3-hydroquinate dehydratase/shikimate 5-dehydrogenase)
- Gasu_49560 (shikimate kinase)
- Gasu_04180 (3-phosphoshikimate 1-carboxyvinyltransferase)
- Gasu_21930 (chorismate synthase)
- Gasu_45380 (3-deoxy-7-phosphoheptulonate synthase)
- Gasu_30570 (3-dehydroquinate synthase)

Phenylalanine and tyrosine (4):
Gasu_15490, Gasu_24200, Gasu_01630, Gasu_39510

Tryptophan (7):
Gasu_38500, Gasu_26000, Gasu_56660, Gasu_43930, Gasu_40690, Gasu_16620, Gasu_33750

MapMan bin: Amino acid metabolism > biosynthesis > shikimate family
Identifier: 4.1.5
Parent bin: Amino acid metabolism > biosynthesis
Child terms with annotated genes: Amino acid metabolism > biosynthesis > shikimate family > shikimate pathway (8); Amino acid metabolism > biosynthesis > shikimate family > phenylalanine and tyrosine (4); Amino acid metabolism > biosynthesis > shikimate family > tryptophan (7)
